Organism: Micromonospora halophytica. Proteins placed by automatic annotation (unreviewed entries).

Sub-pathway: (S)-malate from fumarate
Step 1 of 1: fumarate hydratase (EC 4.2.1.2). Genes: fumC (GA0070560_110175, A0A1C5IF92)
  (S)-malate = fumarate + H2O [RHEA:12460]

Sub-pathway: isocitrate from oxaloacetate
Step 1 of 2: citrate synthase (unknown stereospecificity) (EC 2.3.3.16); citrate (Si)-synthase (EC 2.3.3.1). Genes: GA0070560_106129 (A0A1C5HVT5)
  oxaloacetate + acetyl-CoA + H2O = citrate + CoA + H(+) [RHEA:16845]
Step 2 of 2: aconitate hydratase (EC 4.2.1.3). Genes: GA0070560_10846 (A0A1C5I5M7)
  citrate = D-threo-isocitrate [RHEA:10336]

Sub-pathway: succinyl-CoA from 2-oxoglutarate (dehydrogenase route)
Step 1 of 1: dihydrolipoyllysine-residue succinyltransferase (EC 2.3.1.61); oxoglutarate dehydrogenase (succinyl-transferring) (EC 1.2.4.2). Genes: GA0070560_10190 (A0A1C5GJG4)
  N(6)-[(R)-dihydrolipoyl]-L-lysyl-[protein] + succinyl-CoA = N(6)-[(R)-S(8)-succinyldihydrolipoyl]-L-lysyl-[protein] + CoA [RHEA:15213]
  N(6)-[(R)-lipoyl]-L-lysyl-[protein] + 2-oxoglutarate + H(+) = N(6)-[(R)-S(8)-succinyldihydrolipoyl]-L-lysyl-[protein] + CO2 [RHEA:12188]

Sub-pathway: succinate from succinyl-CoA (ligase route)
Step 1 of 1: succinate--CoA ligase (ADP-forming) (EC 6.2.1.5); succinate--CoA ligase (GDP-forming) (EC 6.2.1.4). Genes: sucC (GA0070560_101240, A0A1C5GKB0), sucD (GA0070560_101239, A0A1C5GM92)
  succinate + ATP + CoA = succinyl-CoA + ADP + phosphate [RHEA:17661]
  GTP + succinate + CoA = succinyl-CoA + GDP + phosphate [RHEA:22120]

Not placed at a step:
Other members. Genes: GA0070560_117109 (A0A1C5IWP4)

Pathway: tricarboxylic acid cycle (carbohydrate metabolism) in Micromonospora halophytica.
